Organism: Manihot esculenta
Source: MapMan bin assignment (MapMan store resource 540)

Genes assigned to this bin (1):
- LOC110602306 (divinyl chlorophyllide a 8-vinyl-reductase, chloroplastic)

MapMan bin: Coenzyme metabolism > chlorophyll metabolism > chlorophyll biosynthesis > divinyl chlorophyllide-a 8-vinyl-reductase (DVR)
Identifier: 7.13.1.7
Parent bin: Coenzyme metabolism > chlorophyll metabolism > chlorophyll biosynthesis
